MapMan bin: Lipid metabolism > glycerolipid biosynthesis > phosphatidylglycerol > phosphatidylglycerophosphate synthase (PGPS)
Species: Salvia bowleyana
Database: MapMan bin assignment (PLAZA 5.0)
Identifier: 5.2.7.2
Parent bin: Lipid metabolism > glycerolipid biosynthesis > phosphatidylglycerol

Genes assigned to this bin (2):
- SalBow3G3363
- SalBow4G1984
